# Carbohydrate metabolism > nucleotide sugar biosynthesis > UDP-N-acetylglucosamine biosynthesis

Organism: Actinidia chinensis
Source: MapMan bin assignment (PLAZA 5.0)

Carbohydrate metabolism > nucleotide sugar biosynthesis > UDP-N-acetylglucosamine biosynthesis > de novo biosynthesis (5):
- Actinidia22422
- Actinidia03393
- Actinidia19423
- Actinidia25945
- Actinidia08353

Carbohydrate metabolism > nucleotide sugar biosynthesis > UDP-N-acetylglucosamine biosynthesis > salvage biosynthesis (3):
- Actinidia01578
- Actinidia12522
- Actinidia33709

Identifier: 3.13.9
Parent bin: Carbohydrate metabolism > nucleotide sugar biosynthesis
Child terms with annotated genes: Carbohydrate metabolism > nucleotide sugar biosynthesis > UDP-N-acetylglucosamine biosynthesis > de novo biosynthesis (5); Carbohydrate metabolism > nucleotide sugar biosynthesis > UDP-N-acetylglucosamine biosynthesis > salvage biosynthesis (3)
